Organism: Rattus norvegicus (translated from human by orthology)

Regulation collected from pathway and interaction resources:
1. Lrrk2 inhibits [this gene product] [PhosphoSite, SIGNOR; PMID 30411383]
2. A0A0G2JSI8 regulates transcription of [this gene product] [HTRIdb; PMID 20610535]
3. Atf4 (Cyclic AMP-dependent transcription factor ATF-4) induces transcription of [this gene product] [ReMap, SIGNOR, DoRothEA confidence D; PMID 33384352]
4. Foxp3 regulates transcription of [this gene product] [HTRIdb; PMID 20554955]
5. Binding partners, no direction known: Rars1 [HINT, IntAct; PMID 16055448, 33961781]

Target: Lars1
Identifier: Q5PPJ6